A KEGG organism pathway
Organism: Dickeya ananatis (Prokaryotes > Bacteria > Enterobacteria > Dickeya)
Derived from the reference map by orthology, which does not show that the pathway is active here.
Only part of this genome's gene assignments is listed here.

## Reaction sequence 1
Step 1: D-Erythrose 4-phosphate <=> 4-Phospho-D-erythronate. D-Erythrose 4-phosphate + NAD+ + H2O <=> 4-Phospho-D-erythronate + NADH + H+ (R01825, EC 1.2.1.72). Catalysed by D-erythrose 4-phosphate dehydrogenase: epd (V6C41_05100).
Step 2: 4-Phospho-D-erythronate <=> 2-Oxo-3-hydroxy-4-phosphobutanoate. 4-Phospho-D-erythronate + NAD+ <=> 2-Oxo-3-hydroxy-4-phosphobutanoate + NADH + H+ (R04210, EC 1.1.1.290). Catalysed by erythronate-4-phosphate dehydrogenase: pdxB (V6C41_00750).
Step 3: 2-Oxo-3-hydroxy-4-phosphobutanoate <=> O-Phospho-4-hydroxy-L-threonine. O-Phospho-4-hydroxy-L-threonine + 2-Oxoglutarate <=> 2-Oxo-3-hydroxy-4-phosphobutanoate + L-Glutamate (R05085, EC 2.6.1.52). Catalysed by phosphoserine aminotransferase: V6C41_08790, serC (V6C41_17520).
Step 4: O-Phospho-4-hydroxy-L-threonine => 2-Amino-3-oxo-4-phosphonooxybutyrate. O-Phospho-4-hydroxy-L-threonine + NAD+ <=> 2-Amino-3-oxo-4-phosphonooxybutyrate + NADH + H+ (R05681, EC 1.1.1.262). Catalysed by 4-hydroxythreonine-4-phosphate dehydrogenase: pdxA (V6C41_04840).
Step 5: 2-Amino-3-oxo-4-phosphonooxybutyrate => 3-Amino-2-oxopropyl phosphate. 2-Amino-3-oxo-4-phosphonooxybutyrate <=> 3-Amino-2-oxopropyl phosphate + CO2 (R07406, EC 1.1.1.262). Catalysed by 4-hydroxythreonine-4-phosphate dehydrogenase: pdxA.
Step 6: 3-Amino-2-oxopropyl phosphate => Pyridoxine phosphate. 3-Amino-2-oxopropyl phosphate + 1-Deoxy-D-xylulose 5-phosphate <=> Pyridoxine phosphate + Orthophosphate + 2 H2O (R05838, EC 2.6.99.2). Catalysed by pyridoxine 5-phosphate synthase: pdxJ (V6C41_02145).
Step 7: Pyridoxine phosphate => Pyridoxal phosphate. Pyridoxine phosphate + Oxygen <=> Hydrogen peroxide + Pyridoxal phosphate (R00278, EC 1.4.3.5). Catalysed by pyridoxamine 5'-phosphate oxidase: pdxH (V6C41_20540).

## Further reactions
* O-Phospho-4-hydroxy-L-threonine => 4-Hydroxy-L-threonine. O-Phospho-4-hydroxy-L-threonine + H2O <=> 4-Hydroxy-L-threonine + Orthophosphate (R05086, EC 4.2.3.1). Catalysed by threonine synthase: thrC (V6C41_04985).
* Pyridoxine <=> Pyridoxal. Pyridoxine + NADP+ <=> Pyridoxal + NADPH + H+ (R01708, EC 1.1.1.65). Catalysed by pyridoxine 4-dehydrogenase: V6C41_01860.
* Pyridoxal => Pyridoxal phosphate. ATP + Pyridoxal <=> ADP + Pyridoxal phosphate (R00174, EC 2.7.1.35). Catalysed by pyridoxine kinase: pdxY (V6C41_20530).
* Pyridoxal phosphate => Pyridoxal. Pyridoxal phosphate + H2O <=> Pyridoxal + Orthophosphate (R00173, EC 3.1.3.74). Catalysed by pyridoxal phosphatase: V6C41_14400; sugar-phosphatase / pyridoxal phosphatase: yigL (V6C41_06435).
* Pyridoxine <=> Pyridoxal. Pyridoxine + Oxygen <=> Pyridoxal + Hydrogen peroxide (R01711, EC 1.4.3.5). Catalysed by pyridoxamine 5'-phosphate oxidase: pdxH.
* Pyridoxine => Pyridoxine phosphate. ATP + Pyridoxine <=> ADP + Pyridoxine phosphate (R01909, EC 2.7.1.35). Catalysed by pyridoxine kinase: pdxY.
* Pyridoxine phosphate => Pyridoxine. Pyridoxine + Orthophosphate <=> Pyridoxine phosphate + H2O (R01911, EC 3.1.3.74). Catalysed by sugar-phosphatase / pyridoxal phosphatase: yigL.
* Pyridoxamine phosphate => Pyridoxal phosphate. Pyridoxamine phosphate + H2O + Oxygen <=> Pyridoxal phosphate + Ammonia + Hydrogen peroxide (R00277, EC 1.4.3.5). Catalysed by pyridoxamine 5'-phosphate oxidase: pdxH.
* Pyridoxamine <=> Pyridoxal. Pyridoxamine + H2O + Oxygen <=> Pyridoxal + Ammonia + Hydrogen peroxide (R01710, EC 1.4.3.5). Catalysed by pyridoxamine 5'-phosphate oxidase: pdxH.
* Pyridoxamine => Pyridoxamine phosphate. ATP + Pyridoxamine <=> ADP + Pyridoxamine phosphate (R02493, EC 2.7.1.35). Catalysed by pyridoxine kinase: pdxY.

Name of this pathway: Vitamin B6 metabolism - Dickeya ananatis
KEGG pathway dad00750
Class: Metabolism > Metabolism of cofactors and vitamins

## Modules complete in this genome
* Pyridoxal phosphate biosynthesis, erythrose-4P => pyridoxal-P (M00124)
